EMBL GEMs Flexilinea flocculi TC1: Glycine and Serine Metabolism
Organism: Flexilinea flocculi TC1
9 reactions and 14 genes.
The model file names no subsystems; reactions are grouped by the subsystem or pathway that their identifiers have in BiGG, VMH, KEGG or MetaCyc, so a group may be only a fragment of its pathway.

- L-Alanine + Glyoxylate <-> Glycine + Pyruvate in the cytosol. Alanine glyoxylate aminotransferase  irreversible (EC 2.6.1.44), encoded by WP_062277180.1.
- L-Serine + 5,6,7,8-Tetrahydrofolate <-> Glycine + H2O + 5,10-Methylenetetrahydrofolate in the cytosol. Glycine hydroxymethyltransferase, reversible (EC 2.1.2.1), encoded by WP_062283187.1.
- Acetyl-CoA + Glycine <-> L-2-Amino-3-oxobutanoate + CoA in the cytosol. Glycine C-acetyltransferase (EC 2.3.1.37), encoded by WP_062277502.1 or WP_062282666.1.
- ATP + (R)-Glycerate -> D-Glycerate 2-phosphate + ADP + H+ in the cytosol. Glycerate kinase (EC 2.7.1.31), encoded by WP_062278357.1.
- 3-Phospho-D-glycerate + NAD+ -> 3-Phosphohydroxypyruvate + H+ + NADH in the cytosol. Phosphoglycerate dehydrogenase (EC 1.1.1.95), encoded by WP_062278829.1 or WP_062279447.1 or WP_062283712.1.
- 3-Phosphohydroxypyruvate + L-Glutamate -> 2-Oxoglutarate + O-Phospho-L-serine in the cytosol. Phosphoserine transaminase (EC 2.6.1.52), encoded by WP_062277180.1 or WP_062277186.1 or WP_062283052.1.
- D-Serine -> Ammonium + Pyruvate in the cytosol. D-serine deaminase (EC 4.3.1.18), encoded by WP_062278997.1.
- L-Serine -> Ammonium + Pyruvate in the cytosol. L-serine deaminase (EC 4.3.1.19), encoded by WP_062282692.1 or WP_062283925.1.
- NAD+ + L-Threonine -> L-2-Amino-3-oxobutanoate + H+ + NADH in the cytosol. L-threonine dehydrogenase (EC 1.1.1.103), encoded by WP_082174661.1.

Genes: WP_062277180.1, WP_062283187.1, WP_062277502.1, WP_062282666.1, WP_062278357.1, WP_062278829.1, WP_062279447.1, WP_062283712.1, WP_062277186.1, WP_062283052.1, WP_062278997.1, WP_062282692.1, WP_062283925.1, WP_082174661.1